Valine, leucine and isoleucine degradation in Mycobacterium basiliense
Subsystem of 2094119.3 (emmamglass/ProbioticsAndWomensHealth), a genome-scale metabolic model of Mycobacterium basiliense. It holds 21 reactions and 107 genes.
The model file names no subsystems; reactions are grouped by the subsystem or pathway that their identifiers have in BiGG, VMH, KEGG or MetaCyc, so a group may be only a fragment of its pathway.
Identifiers like mli:MULP_04610 are KEGG genes, often of other species, which seem to stand in for this genome's matching genes.

1. (S)-3-Hydroxyisobutyryl-CoA hydro-lyase (rxn02949_c), EC 4.2.1.17
   Methacrylyl-CoA + H2O ⇌ (S)-3-Hydroxyisobutyryl-CoA  (cytosol)
   Genes: mli:MULP_04610 or mul:MUL_0210 or mkn:MKAN_27170 or mkn:MKAN_19500 or myo:OEM_14500 or mcht:MCHIJ_42380 or mkn:MKAN_23265 or mets:DK389_22775 or fri:FraEuI1c_5280 or mkn:MKAN_07455 or mcv:BN43_30205 or mtu:Rv0971c or mkn:MKAN_10100 or mcz:BN45_51058 or mul:MUL_0713 or mmi:MMAR_5002 or mcz:BN45_70013 or mmae:MMARE11_50640 or mmae:MMARE11_07280 or mmi:MMAR_2863 or mcx:BN42_40816 or mli:MULP_00466 or mmae:MMARE11_48490 or mmi:MMAR_1002 or mkn:MKAN_16625 or mmae:MMARE11_46200 or mhad:B586_05760 or mmi:MMAR_5329 or stri:C7M71_000520 or sphr:BSY17_3474 or dex:HWD60_13890 or mmae:MMARE11_47820 or mul:MUL_0236

2. Unsaturated Acyl-Coa Hydratase (rxn37861_c), EC 4.2.1.17
   2-methyl-3-hydroxy-butyryl-CoA ⇌ Tiglyl-CoA + H2O  (cytosol)
   Genes: mli:MULP_04610 or mul:MUL_0210 or mkn:MKAN_27170 or mkn:MKAN_19500 or myo:OEM_14500 or mcht:MCHIJ_42380 or mkn:MKAN_23265 or mets:DK389_22775 or fri:FraEuI1c_5280 or mkn:MKAN_07455 or mcv:BN43_30205 or mtu:Rv0971c or mkn:MKAN_10100 or mcz:BN45_51058 or mul:MUL_0713 or mmi:MMAR_5002 or mcz:BN45_70013 or mmae:MMARE11_50640 or mmae:MMARE11_07280 or mmi:MMAR_2863 or mcx:BN42_40816 or mli:MULP_00466 or mmae:MMARE11_48490 or mmi:MMAR_1002 or mkn:MKAN_16625 or mmae:MMARE11_46200 or mhad:B586_05760 or mmi:MMAR_5329 or stri:C7M71_000520 or sphr:BSY17_3474 or dex:HWD60_13890 or mmae:MMARE11_47820 or mul:MUL_0236

3. Isovaleryl-Coa Dehydrogenase (rxn27956_c), EC 1.3.8.4, 1.3.99.10, 1.3.99.3
   Isovaleryl-CoA + FAD ⇌ FADH2 + Dimethylacryloyl-CoA  (cytosol)
   Genes: rpa:RPA1710 or fre:Franean1_4497 or mmi:MMAR_1509 or reh:H16_B0722 or eke:EK0264_09235 or mmi:MMAR_0149 or rpt:Rpal_1908 or mmi:MMAR_3982 or rha:RHA1_ro10306 or cuh:BJN34_31060 or rin:ACS15_4403 or rca:Rcas_1889 or mmae:MMARE11_04450 or mmae:MMARE11_24490 or rpe:RPE_3823 or mmi:MMAR_0374 or myo:OEM_07800 or svc:STVA_21970 or psee:FRP1_20730 or mmi:MMAR_5311 or rpa:RPA4798 or mdu:MDUV_19660 or mkn:MKAN_04280 or rpa:RPA1709 or tbh:Tbon_09115 or mkn:MKAN_08880 or mtuc:J113_21320 or mmi:MMAR_1491 or dit:C3V38_08715 or fal:FRAAL2621 or brc:BCCGELA001_07325 or rpc:RPC_2197 or mkn:MKAN_15900

4. Enoyl-Coa Hydratase, 3-Hydroxyisovaleryl-Coa Forming (rxn35541_c), EC 4.2.1.17
   Dimethylacryloyl-CoA + H2O ⇌ 3-Hydroxyisovaleryl-CoA  (cytosol)
   Genes: mli:MULP_04610 or mul:MUL_0210 or mkn:MKAN_27170 or mkn:MKAN_19500 or myo:OEM_14500 or mcht:MCHIJ_42380 or mkn:MKAN_23265 or mets:DK389_22775 or fri:FraEuI1c_5280 or mkn:MKAN_07455 or mcv:BN43_30205 or mtu:Rv0971c or mkn:MKAN_10100 or mcz:BN45_51058 or mul:MUL_0713 or mmi:MMAR_5002 or mcz:BN45_70013 or mmae:MMARE11_50640 or mmae:MMARE11_07280 or mmi:MMAR_2863 or mcx:BN42_40816 or mli:MULP_00466 or mmae:MMARE11_48490 or mmi:MMAR_1002 or mkn:MKAN_16625 or mmae:MMARE11_46200 or mhad:B586_05760 or mmi:MMAR_5329 or stri:C7M71_000520 or sphr:BSY17_3474 or dex:HWD60_13890 or mmae:MMARE11_47820 or mul:MUL_0236

5. Beta-Methylcrotonyl-Coa Carboxylase (rxn27997_c), EC 6.4.1.4
   ATP + H2CO3 + Dimethylacryloyl-CoA → 3-Methylglutaconyl-CoA + ADP + Phosphate + H+  (cytosol)
   Genes: mcz:BN45_50887 or pbf:CFX0092_A2467

6. (2S,3S)-3-hydroxy-2-methylbutanoyl-CoA:NAD+ oxidoreductase (rxn35545_c), EC 1.1.1.178, 1.1.1.35
   NAD + 2-methyl-3-hydroxy-butyryl-CoA ⇌ 2-Methylacetoacetyl-CoA + NADH + H+  (cytosol)
   Genes: bsj:UP17_03735 or vig:BKP57_16440 or mhad:B586_05760

7. Acetyl-Coa C-Acyltransferase (rxn33120_c), EC 2.3.1.16, 2.3.1.9
   CoA + 2-Methylacetoacetyl-CoA ⇌ Acetyl-CoA + Propionyl-CoA  (cytosol)
   Genes: mul:MUL_2143 or mkn:MKAN_09965 or mkn:MKAN_07495 or mmi:MMAR_0142 or mmi:MMAR_1317 or mmi:MMAR_4788

8. Methylmalonate-Semialdehyde Dehydrogenase (Acylating) (rxn35548_c), EC 1.2.1.27
   (2S)-2-methyl-3-oxopropanoate + NAD + CoA ⇌ NADH + CO2 + Propionyl-CoA  (cytosol)
   Genes: mmi:MMAR_1079

9. Propionyl-Coa Carboxylase (rxn20619_c), EC 6.4.1.3
   ATP + Propionyl-CoA + H2CO3 → D-methylmalonyl-CoA + ADP + Phosphate + H+  (cytosol)
   Genes: mkn:MKAN_05620 or mtu:Rv2247 or cdh:CDB402_2049 or mmi:MMAR_1256 or rbm:TEF_07015 or mmae:MMARE11_12190 or mkn:MKAN_08890

10. Methylmalonyl-Coa Epimerase (rxn01996_c), EC 5.1.99.1
   L-methylmalonyl-CoA ⇌ D-methylmalonyl-CoA  (cytosol)
   Genes: kse:Ksed_09410 or mmae:MMARE11_38850

11. 3-Hydroxy-2-methylpropanoate:NAD+ oxidoreductase (rxn35544_c), EC 1.1.1.31, 1.1.1.35
   (2R)-3-hydroxy-2-methylpropanoate + NAD ⇌ NADH + H+ + (2S)-2-methyl-3-oxopropanoate  (cytosol)
   Genes: blut:EW640_11700 or mpa:MAP_0604 or mmi:MMAR_1077 or slau:SLA_6496 or mhad:B586_05760 or agg:C1N71_08175

12. (R)-Methylmalonyl-Coa Coa-Carbonylmutase (rxn20202_c), EC 5.4.99.2
   L-methylmalonyl-CoA ⇌ Succinyl-CoA  (cytosol)
   Genes: mmi:MMAR_2302 or mli:MULP_05026 or mfj:MFLOJ_42800 or mmae:MMARE11_22250

13. Valine Transaminase (rxn38055_c), EC 2.6.1.42, 2.6.1.6
   2-Oxoglutarate + L-Valine ⇌ L-Glutamate + 3-Methyl-2-oxobutanoate  (cytosol)
   Genes: mmae:MMARE11_31570

14. Isoleucine Transaminase (rxn38053_c), EC 2.6.1.42
   L-Isoleucine + 2-Oxoglutarate ⇌ 3MOP + L-Glutamate  (cytosol)
   Genes: mmae:MMARE11_31570

15. BRANCHED-CHAINAMINOTRANSFERLEU-RXN (rxn38054_c), EC 2.6.1.42, 2.6.1.6, 2.6.1.67
   L-Leucine + 2-Oxoglutarate ⇌ 4MOP + L-Glutamate  (cytosol)
   Genes: mmae:MMARE11_31570

16. L-3-Amino-isobutanoate:2-oxoglutarate aminotransferase (rxn02926_c), EC 2.6.1.22
   L-3-Amino-isobutyrate + 2-Oxoglutarate ⇌ L-Glutamate + 3-Oxo-2-methylpropanoate  (cytosol)
   Genes: mmi:MMAR_2118

17. (S)-Methylmalonate semialdehyde:NAD+ oxidoreductase (rxn32720_c), EC 1.2.1.3
   H2O + NAD + 3-Oxo-2-methylpropanoate ⇌ Methylmalonate + NADH + 2 H+  (cytosol)
   Genes: mmi:MMAR_0359 or mmi:MMAR_4714 or mmi:MMAR_3965 or mkn:MKAN_20970 or mmi:MMAR_0472 or mmae:MMARE11_41390 or mkn:MKAN_11260 or mit:OCO_12500 or bph:Bphy_4700

18. 3-methyl-2-oxobutanoate dehydrogenase, 4-Methyl-2-oxopentanoate transforming (rxn35554_c), EC 1.2.4.4
   TPP + H+ + 4MOP ⇌ 3-Methyl-1-hydroxybutyl-TPP + CO2  (cytosol)
   Genes: sta:STHERM_c19760

19. 3-methyl-2-oxobutanoate dehydrogenase, 3-Methyl-2-oxopentanoate transforming (rxn35553_c), EC 1.2.4.4
   TPP + H+ + 3MOP ⇌ 2-Methyl-1-hydroxybutyl-TPP + CO2  (cytosol)
   Genes: sta:STHERM_c19760

20. 3-methyl-2-oxobutanoate dehydrogenase (rxn35549_c), EC 1.2.4.4
   TPP + H+ + 3-Methyl-2-oxobutanoate ⇌ CO2 + 2-Methyl-1-hydroxypropyl-TPP  (cytosol)
   Genes: sta:STHERM_c19760

21. 3-methyl-2-oxobutanoate dehydrogenase, 2-Methyl-1-hydroxypropyl-ThPP transforming (rxn35551_c), EC 1.2.4.4
   2-Methyl-1-hydroxypropyl-TPP + Lipoamide ⇌ TPP + S-(2-Methylpropionyl)-dihydrolipoamide  (cytosol)
   Genes: sta:STHERM_c19760

Genes: mli:MULP_04610, mul:MUL_0210, mkn:MKAN_27170, mkn:MKAN_19500, myo:OEM_14500, mcht:MCHIJ_42380, mkn:MKAN_23265, mets:DK389_22775, fri:FraEuI1c_5280, mkn:MKAN_07455, mcv:BN43_30205, mtu:Rv0971c, mkn:MKAN_10100, mcz:BN45_51058, mul:MUL_0713, mmi:MMAR_5002, mcz:BN45_70013, mmae:MMARE11_50640, mmae:MMARE11_07280, mmi:MMAR_2863, mcx:BN42_40816, mli:MULP_00466, mmae:MMARE11_48490, mmi:MMAR_1002, mkn:MKAN_16625, mmae:MMARE11_46200, mhad:B586_05760, mmi:MMAR_5329, stri:C7M71_000520, sphr:BSY17_3474, dex:HWD60_13890, mmae:MMARE11_47820, mul:MUL_0236, mmi:MMAR_1079, rpa:RPA1710, fre:Franean1_4497, mmi:MMAR_1509, reh:H16_B0722, eke:EK0264_09235, mmi:MMAR_0149, rpt:Rpal_1908, mmi:MMAR_3982, rha:RHA1_ro10306, cuh:BJN34_31060, rin:ACS15_4403, rca:Rcas_1889, mmae:MMARE11_04450, mmae:MMARE11_24490, rpe:RPE_3823, mmi:MMAR_0374, myo:OEM_07800, svc:STVA_21970, psee:FRP1_20730, mmi:MMAR_5311, rpa:RPA4798, mdu:MDUV_19660, mkn:MKAN_04280, rpa:RPA1709, tbh:Tbon_09115, mkn:MKAN_08880, mtuc:J113_21320, mmi:MMAR_1491, dit:C3V38_08715, fal:FRAAL2621, brc:BCCGELA001_07325, rpc:RPC_2197, mkn:MKAN_15900, mmi:MMAR_0359, mmi:MMAR_4714, mmi:MMAR_3965, mkn:MKAN_20970, mmi:MMAR_0472, mmae:MMARE11_41390, mkn:MKAN_11260, mit:OCO_12500, bph:Bphy_4700, bsj:UP17_03735, vig:BKP57_16440, blut:EW640_11700, mpa:MAP_0604, mmi:MMAR_1077, slau:SLA_6496, agg:C1N71_08175, mul:MUL_2143, mkn:MKAN_09965, mkn:MKAN_07495, mmi:MMAR_0142, mmi:MMAR_1317, mmi:MMAR_4788, mkn:MKAN_05620, mtu:Rv2247, cdh:CDB402_2049, mmi:MMAR_1256, rbm:TEF_07015, mmae:MMARE11_12190, mkn:MKAN_08890, mmi:MMAR_2302, mli:MULP_05026, mfj:MFLOJ_42800, mmae:MMARE11_22250, mmae:MMARE11_31570, mcz:BN45_50887, pbf:CFX0092_A2467, mmi:MMAR_2118, kse:Ksed_09410, mmae:MMARE11_38850, sta:STHERM_c19760